Photosynthesis > photophosphorylation > photosystem II > PS-II complex > oxygen-evolving center (OEC) extrinsic components
Oropetium thomaeum, MapMan bin assignment (PLAZA 5.0)

Identifier: 1.1.1.2.2
Parent bin: Photosynthesis > photophosphorylation > photosystem II > PS-II complex
Child terms with annotated genes: Photosynthesis > photophosphorylation > photosystem II > PS-II complex > oxygen-evolving center (OEC) extrinsic components > component OEC33/PsbO (1); Photosynthesis > photophosphorylation > photosystem II > PS-II complex > oxygen-evolving center (OEC) extrinsic components > component OEC23/PsbP (1); Photosynthesis > photophosphorylation > photosystem II > PS-II complex > oxygen-evolving center (OEC) extrinsic components > component OEC16/PsbQ (1)

Photosynthesis > photophosphorylation > photosystem II > PS-II complex > oxygen-evolving center (OEC) extrinsic components > component OEC33/PsbO (1):
Ot_Chr3_g28433

Photosynthesis > photophosphorylation > photosystem II > PS-II complex > oxygen-evolving center (OEC) extrinsic components > component OEC23/PsbP (1):
Ot_Chr7_g22514

Photosynthesis > photophosphorylation > photosystem II > PS-II complex > oxygen-evolving center (OEC) extrinsic components > component OEC16/PsbQ (1):
Ot_Chr7_g27175
